A KEGG organism pathway
Organism: Argentina anserina (silverweed cinquefoil) (Eukaryotes > Plants > Eudicots > Rose family)
Genes are placed on KEGG's reference pathway by orthology. The organism may not use every step.
Only part of this genome's gene assignments is listed here.

Reactions
  (9Z,12Z,15Z)-Octadecatrienoic acid => 13(S)-HPOT. (9Z,12Z,15Z)-Octadecatrienoic acid + Oxygen <=> 13(S)-HPOT (R07869, EC 1.13.11.12). Catalysed by lipoxygenase: 126789425.
  13(S)-HPOT => (9Z,15Z)-(13S)-12,13-Epoxyoctadeca-9,11,15-trienoic acid. 13(S)-HPOT <=> (9Z,15Z)-(13S)-12,13-Epoxyoctadeca-9,11,15-trienoic acid + H2O (R07863, EC 4.2.1.92). Catalysed by hydroperoxide dehydratase: 126783772.
  (9S,13S,15Z)-12-Oxophyto-10,15-dienoate => (9S,13S,15Z)-12-Oxo-10,11-dihydrophyto-15-enoate. (9S,13S,15Z)-12-Oxo-10,11-dihydrophyto-15-enoate + NADP+ <=> (9S,13S,15Z)-12-Oxophyto-10,15-dienoate + NADPH + H+ (R03401, EC 1.3.1.42). Catalysed by 12-oxophytodienoic acid reductase: 126796049.
  (9S,13S,15Z)-12-Oxo-10,11-dihydrophyto-15-enoate => OPC8-CoA. ATP + (9S,13S,15Z)-12-Oxo-10,11-dihydrophyto-15-enoate + CoA <=> AMP + Diphosphate + OPC8-CoA (R07887, EC 6.2.1.-). Catalysed by OPC-8:0 CoA ligase 1: 126784329.
  OPC8-CoA => trans-2-Enoyl-OPC8-CoA. OPC8-CoA + FAD <=> trans-2-Enoyl-OPC8-CoA + FADH2 (R07888, EC 1.3.3.6). Catalysed by acyl-CoA oxidase: 126793694.
  OPC6-CoA => trans-2-Enoyl-OPC6-CoA. OPC6-CoA + FAD <=> trans-2-Enoyl-OPC6-CoA + FADH2 (R07892, EC 1.3.3.6). Catalysed by acyl-CoA oxidase: 126793694.
  OPC4-CoA => trans-2-Enoyl-OPC4-CoA. OPC4-CoA + FAD <=> trans-2-Enoyl-OPC4-CoA + FADH2 (R07896, EC 1.3.3.6). Catalysed by acyl-CoA oxidase: 126793694.
  (9Z,12Z,15Z)-Octadecatrienoic acid => 9(S)-HPOT. (9Z,12Z,15Z)-Octadecatrienoic acid + Oxygen <=> 9(S)-HPOT (R07864, EC 1.13.11.12). Catalysed by lipoxygenase: 126789425.
  9(S)-HPOT => 9,10-EOT. 9(S)-HPOT <=> 9,10-EOT + H2O (R07865, EC 4.2.1.92). Catalysed by hydroperoxide dehydratase: 126783772.
  9(S)-HPOT => 3,6-Nonadienal + 9-Oxononanoic acid. 9(S)-HPOT <=> 9-Oxononanoic acid + 3,6-Nonadienal (R07868). Catalysed by hydroperoxide lyase: 126798590.
  13(S)-HPOT => 3-Hexenal + 12-Oxo-9(Z)-dodecenoic acid. 13(S)-HPOT <=> 12-Oxo-9(Z)-dodecenoic acid + 3-Hexenal (R07870). Catalysed by hydroperoxide lyase: 126798590.
  9-Hydroxy-12-oxo-10(E),15(Z)-octadecadienoic acid => 9-Hydroxy-12-oxo-15(Z)-octadecenoic acid. 9-Hydroxy-12-oxo-10(E),15(Z)-octadecadienoic acid + NADPH + H+ <=> 9-Hydroxy-12-oxo-15(Z)-octadecenoic acid + NADP+ (R12141, EC 1.3.1.-). Catalysed by chloroplastic oxoene reductase: 126782752.
  Phosphatidylcholine => (9Z,12Z,15Z)-Octadecatrienoic acid. Phosphatidylcholine + H2O <=> 1-Acyl-sn-glycero-3-phosphocholine + (9Z,12Z,15Z)-Octadecatrienoic acid (R07859, EC 3.1.1.4). Catalysed by secretory phospholipase A2: 126792901.
  Phosphatidylcholine => (9Z,12Z,15Z)-Octadecatrienoic acid. Phosphatidylcholine + H2O <=> 2-Acyl-sn-glycero-3-phosphocholine + (9Z,12Z,15Z)-Octadecatrienoic acid (R07860, EC 3.1.1.32). Catalysed by phospholipase A1: 126803194.

Name of this pathway: alpha-Linolenic acid metabolism - Argentina anserina (silverweed cinquefoil)
KEGG pathway aans00592
Class: Metabolism > Lipid metabolism

Modules complete in this genome
  Jasmonic acid biosynthesis (M00113)
